Organism: Bryocella elongata. Proteins placed by automatic annotation (unreviewed entries).

Member: 3-deoxy-8-phosphooctulonate synthase (EC 2.5.1.55). Genes: SAMN05421819_3876 (A0A1H6BNC3)
  D-arabinose 5-phosphate + phosphoenolpyruvate + H2O = 3-deoxy-alpha-D-manno-2-octulosonate-8-phosphate + phosphate [RHEA:14053]

Pathway: lipopolysaccharide biosynthesis (bacterial outer membrane biogenesis) in Bryocella elongata.
